Organism: Actinidia chinensis
Source: MapMan bin assignment (PLAZA 5.0)

Genes assigned to this bin (1):
- Actinidia36321

MapMan bin: Cell cycle organisation > organelle division > plastid division > peptidoglycan system > UDP-N-acetylmuramic acid formation > enzyme MurB
Identifier: 13.6.1.8.1.2
Parent bin: Cell cycle organisation > organelle division > plastid division > peptidoglycan system > UDP-N-acetylmuramic acid formation
